Solute transport > carrier-mediated transport > DMT superfamily > solute transporter (UmamiT)
Helianthus annuus, MapMan bin assignment (PLAZA 5.0)

Identifier: 24.2.1.5
Parent bin: Solute transport > carrier-mediated transport > DMT superfamily

Genes assigned to this bin (66):
HanXRQChr09g0245131, HanXRQChr08g0208921, HanXRQChr16g0500171, HanXRQChr17g0548151, HanXRQChr05g0158601, HanXRQChr01g0016051, HanXRQChr13g0422351, HanXRQChr11g0320021, HanXRQChr10g0306501, HanXRQChr11g0349391, HanXRQChr13g0399241, HanXRQChr17g0548131, HanXRQChr17g0548141, HanXRQChr10g0306511, HanXRQChr11g0349411, HanXRQChr11g0328701, HanXRQChr15g0474491, HanXRQChr03g0067671, HanXRQChr13g0387811, HanXRQChr14g0455121, HanXRQChr11g0328681, HanXRQChr16g0500231, HanXRQChr03g0067661, HanXRQChr03g0085781, HanXRQChr17g0547791,
HanXRQChr05g0161941, HanXRQChr10g0278971, HanXRQChr17g0547991, HanXRQChr15g0491191, HanXRQChr16g0532111, HanXRQChr16g0508651, HanXRQChr12g0370691, HanXRQChr15g0486461, HanXRQChr17g0547801, HanXRQChr11g0349371, HanXRQChr01g0025041, HanXRQChr03g0067651, HanXRQChr11g0349381, HanXRQChr03g0082791, HanXRQChr08g0208941, HanXRQChr13g0399251, HanXRQChr06g0172311, HanXRQChr09g0253791, HanXRQChr17g0548171, HanXRQChr03g0066401, HanXRQChr01g0026591, HanXRQChr09g0269451, HanXRQChr14g0457771, HanXRQChr16g0500151, HanXRQChr16g0532911,
HanXRQChr08g0220331, HanXRQChr17g0547981, HanXRQChr17g0547811, HanXRQChr06g0173491, HanXRQChr11g0351031, HanXRQChr15g0476681, HanXRQChr02g0044661, HanXRQChr03g0082801, HanXRQChr16g0500191, HanXRQChr03g0066381, HanXRQChr15g0474471, HanXRQChr03g0085811, HanXRQChr16g0500161, HanXRQChr12g0371301, HanXRQChr17g0534051, HanXRQChr05g0149441
